One subsystem of 16bestgem Saccharina latissima FEMALE, a genome-scale metabolic model of Saccharina latissima: 3 reactions and 5 genes.

1. RXN-13883
   fungisterol + 2 a ferrocytochrome b5 + dioxygen + 2 H+ → ergosta-5,7-dienol + 2 a ferricytochrome b5 + 2 H2O  (cytosol)
   Genes: (S_latissima_F_contig338_10080_1) or (S_latissima_F_contig23_7118_1)

2. RXN-20445
   3 dioxygen + 4α, 14α-dimethyl ergosta-8,25(27)-dienol + 3 a reduced [NADPH-hemoprotein reductase] → 4α-methyl ergosta-8,14,25(27)-trienol + formate + 3 an oxidized [NADPH-hemoprotein reductase] + 4 H2O + H+  (cytosol)
   Genes: S_latissima_F_contig376_10708_1

3. RXN-20446
   4α-methyl ergosta-8,14,25(27)-trienol + NADPH + H+ → 4α-methyl ergosta-8,25(27)-dienol + NADP+  (cytosol)
   Genes: (S_latissima_F_contig570_13465_1) or (S_latissima_F_contig991_17621_1)

Subsystem: ergosterol biosynthesis II